Organism: Flexibacter flexilis DSM 6793. Proteins placed by automatic annotation (unreviewed entries).

Sub-pathway: FAD from FMN
Step 1 of 1: FAD synthase (EC 2.7.7.2); riboflavin kinase (EC 2.7.1.26). Genes: SAMN05421780_10616 (A0A1I1JIR8)
  FMN + ATP + H(+) = FAD + diphosphate [RHEA:17237]
  riboflavin + ATP = FMN + ADP + H(+) [RHEA:14357]

Pathway: FAD biosynthesis (cofactor biosynthesis) in Flexibacter flexilis DSM 6793.
